Apoptosis - multiple species - Coregonus clupeaformis (lake whitefish)
KEGG pathway cclu04215
Organism: Coregonus clupeaformis (lake whitefish) (Eukaryotes > Animals > Fishes > other Teleostei)
The steps and any description are KEGG's general ones. This genome's genes are matched to them by orthology.
Class: Cellular Processes > Cell growth and death

Apoptosis is an evolutionarily conserved process used by multicellular organisms to developmentally regulate cell number or to eliminate cells that are potentially detrimental to the organism. The major players are caspases, caspase inhibitors, members of the Bcl-2 family of pro- and anti-apoptotic proteins and adaptors of the Ced-4/APAF-1 type. Mammals, by comparison with Caenorhabditis and Drosophila, exhibit highly complex extrinsic and intrinsic pathways for apoptosis induction. However, recent analyses of whole genome sequences from cnidarians (e.g. Hydra) suggest that the caspase and Bcl-2 families were already highly complex in cnidarians and that Caenorhabditis and Drosophila lost many of the genes involved in apoptosis.

Interactions and regulation (reference wiring, genes placed by orthology):
* tnfrsf1a/121586213 [TNFRSF1A] activates 121557680 [FADD]/121573323 [FADD].
* 121557680 [FADD]/121573323 [FADD] activates casp10 group (casp10, 121535655 [CASP8], 121554909 [CASP8], 121581147 [CASP8]).
* casp10 group activates casp7/121572061 [CASP7]/121583361 [CASP7].
* bida/bcl2l11/pmaip1 inhibits 121535292 [BCL2] group (121535292 [BCL2], 121549890 [BCL2], 121569203 [BCL2], 121581520 [BCL2], 121538321 [BCL2L1], 121546024 [BCL2L1], 121575865 [BCL2L1], 121578251 [BCL2L1]).
* 121535292 [BCL2] group inhibits baxb group (baxb, 121550603 [BAX], 121557689 [BAX], 121569550 [BAX], 121570167 [BAX], 121570603 [BAX], 121573325 [BAX], 123482539 [BAX]).
* diabloa/diablob/121567939 [DIABLO] inhibits xiap group (xiap, birc5b, birc5a, 121558449 [BIRC2_3], 121559716 [BIRC2_3], 121539527 [XIAP]).
* xiap group inhibits 121537998 [CASP9]/121546727 [CASP9], casp7/121572061 [CASP7]/121583361 [CASP7] and casp3a/casp3b/121585038 [CASP3].
* 121537998 [CASP9]/121546727 [CASP9] activates casp7/121572061 [CASP7]/121583361 [CASP7] and casp3a/casp3b/121585038 [CASP3].
* 121552217 [HTRA2] inhibits xiap group.
* 121566230 [SEPT4] group (121566230 [SEPT4], 121567913 [SEPT4], 121579744 [SEPT4], 121579747 [SEPT4]) inhibits xiap group.
* 121536759 [CYC] group (121536759 [CYC], 121555055 [CYC], 121555893 [CYC], 121555915 [CYC], 121585650 [CYC]) activates 121543432 [APAF1]/121549496 [APAF1].
* 121543432 [APAF1]/121549496 [APAF1] activates 121537998 [CASP9]/121546727 [CASP9].
* mapk10 group (mapk10, 121539343 [JNK], 121541973 [JNK], 121544682 [JNK], 121547071 [JNK], 121553311 [JNK], 121568416 [JNK], 121582737 [JNK]) indirectly activates 121543432 [APAF1]/121549496 [APAF1].
* 121537559 [BIRC7_8]/121546525 [BIRC7_8] inhibits casp7/121572061 [CASP7]/121583361 [CASP7].
* ngfrb group (ngfrb, 121542610 [NGFR], 121556910 [NGFR], 121568888 [NGFR], 123488375 [NGFR], 123491305 [NGFR]) activates 121557680 [FADD]/121573323 [FADD].

Genes:
* 121543432: apoptotic protease-activating factor 1 isoform X1 [K02084]
* 121549496: apoptotic protease-activating factor 1-like isoform X1 [K02084]
* baxb (121550363): BCL2 associated X, apoptosis regulator b isoform X1 [K02159]
* 121550603: apoptosis regulator BAX [K02159]
* 121557689: apoptosis regulator BAX-like [K02159]
* 121569550: apoptosis regulator BAX-like isoform X1 [K02159]
* 121570167: apoptosis regulator BAX-like [K02159]
* 121570603: apoptosis regulator BAX-like [K02159]
* 121573325: apoptosis regulator BAX [K02159]
* 123482539: apoptosis regulator BAX-like [K02159]
* 121535292: apoptosis regulator Bcl-2 [K02161]
* 121549890: apoptosis regulator Bcl-2 [K02161]
* 121569203: apoptosis regulator Bcl-2 [K02161]
* 121581520: apoptosis regulator Bcl-2 [K02161]
* casp3a (121561955): caspase-3a [K02187; EC 3.4.22.56]
* 121585038: caspase 3 [K02187; EC 3.4.22.56]
* casp3b (121586839): caspase-3b isoform X1 [K02187; EC 3.4.22.56]
* 121557680: FAS-associated death domain protein-like [K02373]
* 121573323: FAS-associated death domain protein-like [K02373]
* 121542610: tumor necrosis factor receptor superfamily member 16 [K02583]
* 121556910: tumor necrosis factor receptor superfamily member 16 [K02583]
* 121568888: tumor necrosis factor receptor superfamily member 16 [K02583]
* ngfrb (121583060): nerve growth factor receptor b isoform X1 [K02583]
* 123488375: tumor necrosis factor receptor superfamily member 16 [K02583]
* 123491305: tumor necrosis factor receptor superfamily member 16 [K02583]
* tnfrsf1a (121542980): tumor necrosis factor receptor superfamily member 1A [K03158]
* 121586213: tumor necrosis factor receptor superfamily member 1A [K03158]
* casp7 (121547151): caspase-7 isoform X1 [K04397; EC 3.4.22.60]
* 121572061: caspase 7 [K04397; EC 3.4.22.60]
* 121583361: caspase 7 [K04397; EC 3.4.22.60]
* 121535655: caspase-8 [K04398; EC 3.4.22.61]
* casp10 (121536756): caspase-8 [K04398; EC 3.4.22.61]
* 121554909: LOW QUALITY PROTEIN: caspase-8 [K04398; EC 3.4.22.61]
* 121581147: caspase-8 [K04398; EC 3.4.22.61]
* 121537998: caspase-9 [K04399; EC 3.4.22.62]
* 121546727: caspase-9 [K04399; EC 3.4.22.62]
* 121539343: mitogen-activated protein kinase 8 isoform X1 [K04440; EC 2.7.11.24]
* 121541973: mitogen-activated protein kinase 9 [K04440; EC 2.7.11.24]
* 121544682: mitogen-activated protein kinase 9-like isoform X1 [K04440; EC 2.7.11.24]
* 121547071: mitogen-activated protein kinase 8 isoform X1 [K04440; EC 2.7.11.24]
* 121553311: mitogen-activated protein kinase 8 isoform X1 [K04440; EC 2.7.11.24]
* 121568416: mitogen-activated protein kinase 8 isoform X1 [K04440; EC 2.7.11.24]
* mapk10 (121573400): mitogen-activated protein kinase 10 isoform X1 [K04440; EC 2.7.11.24]
* 121582737: mitogen-activated protein kinase 10 isoform X1 [K04440; EC 2.7.11.24]
* 121538321: bcl-2-like protein 1 [K04570]
* 121546024: bcl-2-like protein 1 [K04570]
* 121575865: bcl-2-like protein 1 [K04570]
* 121578251: bcl-2-like protein 1 [K04570]
* xiap (121536486): E3 ubiquitin-protein ligase XIAP [K04725; EC 2.3.2.27]
* 121539527: E3 ubiquitin-protein ligase XIAP [K04725; EC 2.3.2.27]
* bida (121532299): BH3 interacting domain death agonist [K04726]
* 121547181: beclin-1 [K08334]
* 121557494: beclin-1 [K08334]
* 121552217: serine protease HTRA2, mitochondrial-like [K08669; EC 3.4.21.108]
* birc5b (121537396): baculoviral IAP repeat-containing protein 5 [K08731]
* birc5a (121577642): baculoviral IAP repeat-containing protein 5 [K08731]
* 121536759: cytochrome c [K08738]
* 121555055: cytochrome c [K08738]
* 121555893: cytochrome c [K08738]
* 121555915: cytochrome c [K08738]
* 121585650: cytochrome c iso-1/iso-2-like [K08738]
* pmaip1 (121584054): phorbol-12-myristate-13-acetate-induced protein 1 [K10131]
* diabloa (121565911): diablo [K10522]
* 121567939: diablo [K10522]
* diablob (121579964): diablo [K10522]
* birc6 (121553180): LOW QUALITY PROTEIN: baculoviral IAP repeat-containing protein 6 [K10586; EC 2.3.2.23]
* 121570187: baculoviral IAP repeat-containing protein 6 (apollon) [K10586; EC 2.3.2.23]
* 121558449: baculoviral IAP repeat-containing protein 2/3 [K16060]
* 121559716: baculoviral IAP repeat-containing protein 2/3 [K16060]
* 121537559: baculoviral IAP repeat-containing protein 7/8 [K16061]
* 121546525: baculoviral IAP repeat-containing protein 7/8 [K16061]
* bcl2l11 (121553344): Bcl-2-like protein 11 [K16341]
* 121566230: septin-5 isoform X1 [K16943]
* 121567913: septin-5-like isoform X1 [K16943]
* 121579744: septin-5 isoform X1 [K16943]
* 121579747: septin-5-like isoform X1 [K16943]
